# Phenylalanine, tyrosine and tryptophan biosynthesis - Rodentibacter caecimuris
KEGG pathway rhey00400
Organism: Rodentibacter caecimuris (Prokaryotes > Bacteria > other Gammaproteobacteria > Rodentibacter)
Projected from a reference pathway through KEGG orthologs, so not all of it need apply to this organism.
Class: Metabolism > Amino acid metabolism

## Shikimate pathway, phosphoenolpyruvate + erythrose-4P => chorismate (module M00022, complete in this genome)
(1) Phosphoenolpyruvate + D-Erythrose 4-phosphate => 2-Dehydro-3-deoxy-D-arabino-heptonate 7-phosphate. Phosphoenolpyruvate + D-Erythrose 4-phosphate + H2O <=> 2-Dehydro-3-deoxy-D-arabino-heptonate 7-phosphate + Orthophosphate (R01826, EC 2.5.1.54). Catalysed by 3-deoxy-7-phosphoheptulonate synthase: aroG (FEE42_01245).
(2) 2-Dehydro-3-deoxy-D-arabino-heptonate 7-phosphate => 3-Dehydroquinate. 2-Dehydro-3-deoxy-D-arabino-heptonate 7-phosphate <=> 3-Dehydroquinate + Orthophosphate (R03083, EC 4.2.3.4). Catalysed by 3-dehydroquinate synthase: aroB (FEE42_09395).
(3) 3-Dehydroquinate <=> 3-Dehydroshikimate. 3-Dehydroquinate <=> 3-Dehydroshikimate + H2O (R03084, EC 4.2.1.10). Catalysed by 3-dehydroquinate dehydratase II: aroQ (FEE42_05920).
(4) 3-Dehydroshikimate <=> Shikimate. Shikimate + NADP+ <=> 3-Dehydroshikimate + NADPH + H+ (R02413, EC 1.1.1.25). Catalysed by shikimate dehydrogenase: aroE (FEE42_07885), FEE42_08555.
(5) Shikimate => Shikimate 3-phosphate. ATP + Shikimate <=> ADP + Shikimate 3-phosphate (R02412, EC 2.7.1.71). Catalysed by shikimate kinase: aroK (FEE42_09390).
(6) Shikimate 3-phosphate <=> 5-O-(1-Carboxyvinyl)-3-phosphoshikimate. Phosphoenolpyruvate + Shikimate 3-phosphate <=> Orthophosphate + 5-O-(1-Carboxyvinyl)-3-phosphoshikimate (R03460, EC 2.5.1.19). Catalysed by 3-phosphoshikimate 1-carboxyvinyltransferase: aroA (FEE42_03030).
(7) 5-O-(1-Carboxyvinyl)-3-phosphoshikimate => Chorismate. 5-O-(1-Carboxyvinyl)-3-phosphoshikimate <=> Chorismate + Orthophosphate (R01714, EC 4.2.3.5). Catalysed by chorismate synthase: aroC (FEE42_12565).

## Tryptophan biosynthesis, chorismate => tryptophan (module M00023, complete in this genome)
(1) Chorismate => Anthranilate. Chorismate + Ammonia <=> Anthranilate + Pyruvate + H2O (R00985, EC 4.1.3.27). Catalysed by anthranilate synthase component I: trpE (FEE42_02200); anthranilate synthase component II: FEE42_02205. Alternatively: Chorismate + L-Glutamine <=> Anthranilate + Pyruvate + L-Glutamate (R00986, EC 4.1.3.27). Catalysed by anthranilate synthase component I: trpE; anthranilate synthase component II: FEE42_02205.
(2) Anthranilate <=> N-(5-Phospho-D-ribosyl)anthranilate. N-(5-Phospho-D-ribosyl)anthranilate + Diphosphate <=> Anthranilate + 5-Phospho-alpha-D-ribose 1-diphosphate (R01073, EC 2.4.2.18). Catalysed by anthranilate phosphoribosyltransferase: trpD (FEE42_02215).
(3) N-(5-Phospho-D-ribosyl)anthranilate <=> 1-(2-Carboxyphenylamino)-1-deoxy-D-ribulose 5-phosphate (R03509, EC 5.3.1.24). Catalysed by indole-3-glycerol phosphate synthase / phosphoribosylanthranilate isomerase: trpCF (FEE42_02220).
(4) 1-(2-Carboxyphenylamino)-1-deoxy-D-ribulose 5-phosphate <=> Indoleglycerol phosphate. 1-(2-Carboxyphenylamino)-1-deoxy-D-ribulose 5-phosphate <=> Indoleglycerol phosphate + CO2 + H2O (R03508, EC 4.1.1.48). Catalysed by indole-3-glycerol phosphate synthase / phosphoribosylanthranilate isomerase: trpCF.
(5) Indoleglycerol phosphate <=> L-Tryptophan. L-Serine + Indoleglycerol phosphate <=> L-Tryptophan + D-Glyceraldehyde 3-phosphate + H2O (R02722, EC 4.2.1.20). Catalysed by tryptophan synthase alpha chain: trpA (FEE42_02235); tryptophan synthase beta chain: trpB (FEE42_02230).

## Phenylalanine biosynthesis, chorismate => phenylpyruvate => phenylalanine (module M00024, partly present)
(1) Chorismate <=> Prephenate (R01715, EC 5.4.99.5). Catalysed by chorismate mutase / prephenate dehydratase: FEE42_11775; chorismate mutase / prephenate dehydrogenase: tyrA (FEE42_02110).
(2) Prephenate => Phenylpyruvate. Prephenate <=> Phenylpyruvate + H2O + CO2 (R01373, EC 4.2.1.51). Catalysed by chorismate mutase / prephenate dehydratase: FEE42_11775.
(3) Phenylpyruvate <=> L-Phenylalanine. L-Phenylalanine + 2-Oxoglutarate <=> Phenylpyruvate + L-Glutamate (R00694, EC 2.6.1.1, 2.6.1.9). Catalysed by aspartate aminotransferase: FEE42_02580; histidinol-phosphate aminotransferase: FEE42_00155, hisC (FEE42_08260).

## Tyrosine biosynthesis, chorismate => HPP => tyrosine (module M00025, partly present)
(1) Chorismate <=> Prephenate. Reaction R01715 (FEE42_11775, tyrA), as in step 1 of module M00024.
(2) Prephenate <=> 3-(4-Hydroxyphenyl)pyruvate. Prephenate + NAD+ <=> 3-(4-Hydroxyphenyl)pyruvate + CO2 + NADH + H+ (R01728, EC 1.3.1.12). Catalysed by chorismate mutase / prephenate dehydrogenase: tyrA.
(3) 3-(4-Hydroxyphenyl)pyruvate <=> L-Tyrosine. L-Tyrosine + 2-Oxoglutarate <=> 3-(4-Hydroxyphenyl)pyruvate + L-Glutamate (R00734, EC 2.6.1.1, 2.6.1.9). Catalysed by aspartate aminotransferase: FEE42_02580; histidinol-phosphate aminotransferase: FEE42_00155, hisC.

## Further reactions
- L-Arogenate => L-Phenylalanine. L-Arogenate <=> L-Phenylalanine + H2O + CO2 (R00691, EC 4.2.1.51). Catalysed by chorismate mutase / prephenate dehydratase: FEE42_11775.
- Indoleglycerol phosphate <=> Indole. Indoleglycerol phosphate <=> Indole + D-Glyceraldehyde 3-phosphate (R02340, EC 4.2.1.20). Catalysed by tryptophan synthase alpha chain: trpA; tryptophan synthase beta chain: trpB.
- Indole => L-Tryptophan. L-Serine + Indole <=> L-Tryptophan + H2O (R00674, EC 4.2.1.20). Catalysed by tryptophan synthase alpha chain: trpA; tryptophan synthase beta chain: trpB.

## Compounds on the reference map, across all species
Phosphoenolpyruvate; L-Tryptophan; L-Phenylalanine; L-Tyrosine; Anthranilate; 5-Phospho-alpha-D-ribose 1-diphosphate; Phenylpyruvate; 3,4-Dihydroxybenzoate; Chorismate; Prephenate; D-Erythrose 4-phosphate; Quinate; D-Fructose 1,6-bisphosphate; L-Aspartate 4-semialdehyde; Indole; Shikimate; 3-Hydroxybenzoate; L-Arogenate; 3-Dehydroquinate; D-Fructose 1-phosphate; 3-(4-Hydroxyphenyl)pyruvate; 5-O-(1-Carboxyvinyl)-3-phosphoshikimate; 1-(2-Carboxyphenylamino)-1-deoxy-D-ribulose 5-phosphate; 3-Dehydroshikimate; Shikimate 3-phosphate; Indoleglycerol phosphate; N-(5-Phospho-D-ribosyl)anthranilate; 2-Dehydro-3-deoxy-D-arabino-heptonate 7-phosphate; 6-Deoxy-5-ketofructose 1-phosphate; 2-Amino-3,7-dideoxy-D-threo-hept-6-ulosonic acid; L-Homophenylalanine; 2-Oxo-4-phenylbutyric acid; 2-Benzylmalic acid; 3-Benzylmalic acid; (4R,5R)-4,5-Dihydroxycyclohexa-1(6),2-diene-1-carboxylate

## Modules complete in this genome
- Shikimate pathway, phosphoenolpyruvate + erythrose-4P => chorismate (M00022)
- Tryptophan biosynthesis, chorismate => tryptophan (M00023)

## Related pathways
- Glycolysis / Gluconeogenesis; Pentose phosphate pathway; Ubiquinone and other terpenoid-quinone biosynthesis; Tyrosine metabolism; Phenylalanine metabolism; Benzoate degradation; Tryptophan metabolism; Carbon fixation by Calvin cycle; Folate biosynthesis
